L-proline biosynthesis III

Organism: Zea mays Ki3
Source: MaizeGDB_E2P2_Ki3 E2P2 pathway table (computationally predicted pathway/genome database)

Reaction steps:
1. L-glutamate + ATP => γ-L-glutamyl 5-phosphate + ADP (EC 2.7.2.11; GLUTKIN-RXN)
   enzyme: glutamate 5-kinase, encoded by Zm00029ab142830, Zm00029ab303610, Zm00029ab362760, Zm00029ab383340
2. γ-L-glutamyl 5-phosphate + NADPH + H+ => L-glutamate 5-semialdehyde + phosphate + NADP+ (EC 1.2.1.41; GLUTSEMIALDEHYDROG-RXN)
   enzyme: glutamate-5-semialdehyde dehydrogenase, encoded by Zm00029ab142830, Zm00029ab303610, Zm00029ab362760, Zm00029ab383340
3. L-ornithine + 2-oxoglutarate => L-glutamate + L-glutamate 5-semialdehyde (EC 2.6.1.13; ORNITHINE-GLU-AMINOTRANSFERASE-RXN)
   enzyme: ornithine aminotransferase, encoded by Zm00029ab052230
4. L-glutamate 5-semialdehyde <=> H+ + H2O + (S)-1-pyrroline-5-carboxylate (SPONTPRO-RXN; spontaneous)
   follows step 2
5. (S)-1-pyrroline-5-carboxylate + NAD(P)H + 2 H+ => L-proline + NAD(P)+ (EC 1.5.1.2; PYRROLINECARBREDUCT-RXN)
   enzyme: pyrroline-5-carboxylate reductase, encoded by Zm00029ab146280

Genes (6): Zm00029ab142830, Zm00029ab303610, Zm00029ab362760, Zm00029ab383340, Zm00029ab052230, Zm00029ab146280

Identifier: PWY-3341
Pathway class: L-proline Biosynthesis
Evidence in the reference record: experimental
References: PMID 8022935, 1384052, 9576796, 8103048, 15032841, 12602867, 14742440

Summary (from the reference record of this pathway):
In addition to be a major constituent of proteins, proline also acts as an osmotic protectant in bacteria, plants and animals that are under osmotic stress. In Arabidopsis, proline can account for up to 20% of the free amino acid pool after salt stress[PMID 8022935]. There are two alternative routes in proline biosynthesis in higher plants: the ornithine and the glutamate pathways. It is also known that, as in plants, both ornithine and glutamate are precursors of proline biosynthesis in microorganisms and mammals. The plant glutamate pathway differs from that in bacteria and human. In bacteria and human, the conversion of glutamate to glutamate-5-semialdehyde (GSA) is catalyzed by two enzymes via two consecutive reactions, whereas, in higher plants the conversion is catalyzed by a bi-functional enzyme in a single reaction[PMID 1384052]. Many research activities have been devoted to understand the relative contributions of the two alternative pathways to the increased proline accumulations under stress. Measurement of free proline content and gene expression and enzyme activity levels from salt-stress treated plants[PMID 9576796] showed that in young Arabidopsis plants, both the ornithine and the glutamate pathways contribute to the increase of proline level during osmotic stress, whereas, in adult plants, only the glutamate pathway plays an important role in proline accumulation. The decreased ornithine aminotransferase (OAT) and increased pyrroline-5-carboxylate synthetase (P5CS) transcripts level in salt-stressed month bean plants suggested that the glutamate pathway is the major contributor in proline accumulation upon osmotic stress[PMID 8103048]. The same study also found that the glutamate pathway is upregulated under nitrogen limitation, whereas, the ornithine pathway is prominent under high nitrogen input. Studies of transcripts level of P5CS and OAT and their correlations with the free proline content in Medicago, however, suggested that both the ornithine and the glutamate pathways contribute to the osmotic stress-induced proline accumulation[PMID 15032841]. Abscisic acid (ABA) and salt stress stimulate proline biosynthesis in plants[PMID 12602867]. On the other hand, phospholipase D (PLD) was shown a negative regulator of proline biosynthesis in Arabidopsis thaliana[PMID 14742440]. The first reaction catalyzed by P5CS is the rate-limiting step. P5CS is primarily regulated at the transcriptional level[PMID 9351242].
